L-leucine biosynthesis in Algoriella xinjiangensis

Class: Amino-acid biosynthesis. Proteins placed by automatic annotation (unreviewed entries).

Sub-pathway: L-leucine from 3-methyl-2-oxobutanoate
Step 4 of 4: branched-chain-amino-acid transaminase (EC 2.6.1.42). Genes: SAMN05421738_10212 (A0A1I4T290)
  L-isoleucine + 2-oxoglutarate = (S)-3-methyl-2-oxopentanoate + L-glutamate [RHEA:24801]
  L-leucine + 2-oxoglutarate = 4-methyl-2-oxopentanoate + L-glutamate [RHEA:18321]
  L-valine + 2-oxoglutarate = 3-methyl-2-oxobutanoate + L-glutamate [RHEA:24813]
